A KEGG organism pathway
Organism: Alloalcanivorax xenomutans (Prokaryotes > Bacteria > other Gammaproteobacteria > Alloalcanivorax)
Projected from a reference pathway through KEGG orthologs, so not all of it need apply to this organism.

Genes:
P40_16460: phospho-N-acetylmuramoyl-pentapeptide-transferase [K01000; EC 2.7.8.13]
P40_03745: alanine racemase [K01775; EC 5.1.1.1]
P40_16435: D-alanine--D-alanine ligase [K01921; EC 6.3.2.4]
P40_16465: UDP-N-acetylmuramoyl-tripeptide--D-alanyl-D-alanine ligase [K01929; EC 6.3.2.10]
murG (P40_16445): UDP-diphospho-muramoylpentapeptide beta-N-acetylglucosaminyltransferase [K02563; EC 2.4.1.227]

Name of this pathway: Vancomycin resistance - Alloalcanivorax xenomutans
KEGG pathway axe01502
Class: Human Diseases > Drug resistance: antimicrobial

Vancomycin (VCM) is a glycopeptide antibiotic agent that inhibits the synthesis of peptidolgycan in the production of bacterial cell walls. It is active in most Gram-positive bacteria and acts by binding to the D-Ala-D-Ala C-terminus of pentapeptide, thus blocking the addition of subunits to the peptidoglycan backbone. The resistance to VCM was first described among enterococci in the late 1980s in Europe. Subsequently, vancomycin-resistant enteococci (VRE) have been observed in many countries. The genes encoding resistance are carried on plasmids that can tranfer themselves from cell to cell and on tranponsons that can jump from plamids to the chromosome. Up to now, at least six resistance operon types are characterized, namely VanA, VanB, VanC, VanD, VanE and VanG. The VanA and VanB operons are detected on plasmids or in the chromosome, whereas the rest are found in the chromosome. In addition, Streptomyces, which is non-pathogenic, non-glycopeptide-producing actinomycete, also shows high-level resistance to VCM. In Streptomyces, novel genes (vanK and vanJ) are characterized with no counterparts found in the resistance clusters of pathogenic bacteria. The expression of vancomycin resistance pathway is induced by the VanS-VanR two component system, and D-Ala-D-Lac or D-Ala-D-Ser dipsipeptides are formed in place of D-Ala-D-Ala dipeptide. Thus, VCM cannot bind to pentadepsipeptide[D-Lac] or pentadepsipeptide[D-Ser]. The D-Ala-D-Lac variation shows high levels of resistance to VCM, especially in VanA type, wheras the D-Ala-D-Ser variation shows low levels of resistance. The modified pepidoglycan can interact with cross-linking enzymes (PBPs), thus cell wall is successfully formed.
